Organism: Candidatus Entotheonella factor. Proteins placed by automatic annotation (unreviewed entries).

Sub-pathway: isopentenyl diphosphate from 1-deoxy-D-xylulose 5-phosphate
Step 1 of 6: 1-deoxy-D-xylulose-5-phosphate reductoisomerase (EC 1.1.1.267). Genes: dxr (ETSY1_28255, W4LE82)
  2-C-methyl-D-erythritol 4-phosphate + NADP(+) = 1-deoxy-D-xylulose 5-phosphate + NADPH + H(+) [RHEA:13717]
Step 2 of 6: 2-C-methyl-D-erythritol 4-phosphate cytidylyltransferase (EC 2.7.7.60). Genes: ispD (ETSY1_09410, W4LU51)
  2-C-methyl-D-erythritol 4-phosphate + CTP + H(+) = 4-CDP-2-C-methyl-D-erythritol + diphosphate [RHEA:13429]
Step 4 of 6: 2-C-methyl-D-erythritol 2,4-cyclodiphosphate synthase (EC 4.6.1.12). Genes: ispF (ETSY1_35015, W4L9N8)
  4-CDP-2-C-methyl-D-erythritol 2-phosphate = 2-C-methyl-D-erythritol 2,4-cyclic diphosphate + CMP [RHEA:23864]
Step 5 of 6: (E)-4-hydroxy-3-methylbut-2-enyl-diphosphate synthase (flavodoxin) (EC 1.17.7.3); (E)-4-hydroxy-3-methylbut-2-enyl-diphosphate synthase (ferredoxin) (EC 1.17.7.1). Genes: ispG (ETSY1_04030, W4LW52)
  (2E)-4-hydroxy-3-methylbut-2-enyl diphosphate + oxidized [flavodoxin] + H2O + 2 H(+) = 2-C-methyl-D-erythritol 2,4-cyclic diphosphate + reduced [flavodoxin] [RHEA:43604]
  (2E)-4-hydroxy-3-methylbut-2-enyl diphosphate + 2 oxidized [2Fe-2S]-[ferredoxin] + H2O = 2-C-methyl-D-erythritol 2,4-cyclic diphosphate + 2 reduced [2Fe-2S]-[ferredoxin] + H(+) [RHEA:26119]
Step 6 of 6: 4-hydroxy-3-methylbut-2-enyl diphosphate reductase (EC 1.17.7.4). Genes: ispH (ETSY1_14285, W4LNU0)
  dimethylallyl diphosphate + 2 oxidized [2Fe-2S]-[ferredoxin] + H2O = (2E)-4-hydroxy-3-methylbut-2-enyl diphosphate + 2 reduced [2Fe-2S]-[ferredoxin] + 2 H(+) [RHEA:24825]
  isopentenyl diphosphate + 2 oxidized [2Fe-2S]-[ferredoxin] + H2O = (2E)-4-hydroxy-3-methylbut-2-enyl diphosphate + 2 reduced [2Fe-2S]-[ferredoxin] + 2 H(+) [RHEA:24488]

Pathway: isopentenyl diphosphate biosynthesis via DXP pathway (isoprenoid biosynthesis) in Candidatus Entotheonella factor.
